DNA replication in Anaerocolumna chitinilytica

Class: Genetic information processing. Proteins placed by automatic annotation (unreviewed entries).

Member: ribonucleoside-diphosphate reductase (EC 1.17.4.1). Genes: nrdF (bsdcttw_39690, A0A7I8DR90), nrdE (bsdcttw_39700, A0A7I8DRB8)
  a 2'-deoxyribonucleoside 5'-diphosphate + [thioredoxin]-disulfide + H2O = a ribonucleoside 5'-diphosphate + [thioredoxin]-dithiol [RHEA:23252]
